Organism: Arabidopsis lyrata
Source: AlyrataCyc enzyme list, placed on PMN pathways by enzyme name (computationally predicted pathway/genome database)

Steps:
1. S-adenosyl-L-methionine + uroporphyrinogen-III => H+ + S-adenosyl-L-homocysteine + precorrin-1 (EC 2.1.1.107)
   enzyme: S-adenosyl-L-methionine:uroporphyrinogen-III C-methyltransferase, encoded by AL7G48760
2. S-adenosyl-L-methionine + precorrin-1 => S-adenosyl-L-homocysteine + precorrin-2 (EC 2.1.1.107)
   enzyme: S-adenosyl-L-methionine:precorrin-1 C-methyltransferase, encoded by AL7G48760
3. precorrin-2 + NAD+ => 2 H+ + sirohydrochlorin + NADH (EC 1.3.1.76)
   no enzyme is linked to this step in the database
4. sirohydrochlorin + Fe2+ => 2 H+ + siroheme (EC 4.99.1.4)
   enzyme: sirohydrochlorin ferrochelatase, encoded by AL1G57790

Genes (2): AL7G48760, AL1G57790

Pathway name: siroheme biosynthesis

Identifier: PWY-5194
Pathway class: Porphyrin Compound Biosynthesis
Linked pathways: uroporphyrinogen-III -> tetrapyrrole biosynthesis I (from glutamate)
Evidence in the reference record: experimental

Summary (from the reference record of this pathway):
General background: Siroheme is an iron-containing isobacteriochlorin, a modified tetrapyrrole similar in structure to both heme and chlorophyll that was discovered in 1973 [PMID 4583265]. Siroheme is covalently coupled to an iron-sulfur cluster ([FeS]) to form an electronically integrated metallo-cofactor for delivering electrons to substrate. Siroheme biosynthesis starts by the same route as other tetrapyrroles (see tetrapyrrole biosynthesis I (from glutamate)) and branches out on the intermediate uroporphyrinogen-III. Methylation of uroporphyrinogen-III directs it toward siroheme biosynthesis (this pathway), a heme-like prosthetic group that is found in only two but indispensable plant enzymes, sulfite and nitrite reductases [PMID 9006913]. On the other side decarboxylation of uroporphyrinogen-III results in chlorophyllide a biosynthesis I (aerobic, light-dependent) [PMID 14633982] and/or heme biosynthesis II (anaerobic) [PMID 17416636]. About the pathway: For siroheme synthesis, methylation occurs at positions 2 and 7, forming dihydrosirohydrochlorin (also known as precorrin-2) [PMID 8953249] [PMID 9006913]. The enzyme that catalyzes this reaction(s), uroporphyrin III methyltransferase, requires S-adenosyl-L-methionine as a methyl donor, and has been located in the chloroplast which coincides with the localization of other tetrapyrrole biosynthetic enzymes as well as sulfite and nitrite reductase, for which siroheme constitutes a prosthetic group. For instance, through nitrate metabolism many diverse responses at the mRNA level in Arabidopsis thaliana have been demonstrated to occur that involve various enzymes of essential metabolic and signaling pathways [PMID 10948265]. In contrast to the trifunctional counterpart enzyme in bacteria the corresponding steps in plants are catalyzed by single enzymes [PMID 9006913]. The second step of the three step pathway to siroheme, the oxidation of precorrin-2 to sirohydrochlorin is catalyzed by precorrin-2 dehydrogenase, an enzyme that has not yet been characterized in plants. The final step, the chalation of ferrous iron to sirohydrochlorin forming siroheme is catalyzed by sirohydrochlorin ferrochelatase possessing an integral Fe-S center which has been discussed as indication to the close association with the metabolism of sulfur and iron [PMID 15545265].
